Organism: [Clostridium] innocuum 2959. Proteins placed by automatic annotation (unreviewed entries).

Sub-pathway: L-glutamate 5-semialdehyde from L-glutamate
Step 1 of 2: glutamate 5-kinase (EC 2.7.2.11). Genes: proB (HMPREF1094_03860, N9WBJ0)
  L-glutamate + ATP = L-glutamyl 5-phosphate + ADP [RHEA:14877]
Step 2 of 2: glutamate-5-semialdehyde dehydrogenase (EC 1.2.1.41). Genes: proA (HMPREF1094_03859, N9WN25)
  L-glutamate 5-semialdehyde + phosphate + NADP(+) = L-glutamyl 5-phosphate + NADPH + H(+) [RHEA:19541]

Sub-pathway: L-proline from L-glutamate 5-semialdehyde
Step 1 of 1: pyrroline-5-carboxylate reductase (EC 1.5.1.2). Genes: proC (HMPREF1094_01857, N9WVH0)
  L-proline + NAD(+) = (S)-1-pyrroline-5-carboxylate + NADH + 2 H(+) [RHEA:14105]
  L-proline + NADP(+) = (S)-1-pyrroline-5-carboxylate + NADPH + 2 H(+) [RHEA:14109]
Step 1 of 1: pyrroline-5-carboxylate reductase (EC 1.5.1.2). Genes: proC (HMPREF1094_03868, N9V2J5)
  L-proline + NADP(+) = (S)-1-pyrroline-5-carboxylate + NADPH + 2 H(+) [RHEA:14109]
  L-proline + NAD(+) = (S)-1-pyrroline-5-carboxylate + NADH + 2 H(+) [RHEA:14105]

Pathway: L-proline biosynthesis (amino-acid biosynthesis) in [Clostridium] innocuum 2959.
